Organism: Streptosporangium roseum DSM 43021, genome GCF_000024865.1 (Actinomycetota); 1 of 37 orthologous groups of one pathway present.

- YopM, Type III secretion system effector YopM, contains leucine-rich repeats (COG4886): SROS_RS04735 (WP_012887738.1, 354 aa), SROS_RS21105 (WP_012890978.1, 580 aa), SROS_RS22390 (WP_012891215.1, 416 aa)
Not found in this genome: FlgN (COG3418), MltE (COG0741), LcrH (COG6021), LcrQ (COG6030), SctA (COG6009), SctB (COG6010), SctD (COG6011), SctE (COG5613), SctF (COG6012), SctG (COG3126), SctI (COG6013), SctJ (COG4669), SctK (COG6014), SctL (COG1317), SctN (COG1157), SctO (COG6015), SctP (COG6016), SctQ (COG1886), SctR (COG4790), SctS (COG4794), SctT (COG4791), SctU (COG4792), SctV (COG4789), SctW (COG6017), SycN (COG6023), TyeA (COG6024), YlqH (COG2257), YopE (COG6025), YopH (COG5599), YopP (COG6026), YopR (COG6028), YopT (COG6029), YscB (COG6020), YscE (COG6019), YscG (COG6018), YscX (COG6022)

Pathway or system: Type III secretion system.
